AGORA2 Streptococcus pseudopneumoniae IS7493: Nucleotide salvage pathway
Organism: Streptococcus pseudopneumoniae IS7493
4 reactions and 4 genes.

1. Adenine Phosphoribosyltransferase, EC 2.4.2.7, 2.4.2.8
   Adenine + 5-Phospho-alpha-D-ribose 1-diphosphate → AMP + Diphosphate  (cytosol)
   Genes: g.23632.CDS.1383
   Rhea 16612; KEGG R00190; MetaNetX MNXR95482

2. Guanine Phosphoribosyltransferase, EC 2.4.2.22, 2.4.2.7, 2.4.2.8
   Guanine + 5-Phospho-alpha-D-ribose 1-diphosphate → GMP + Diphosphate  (cytosol)
   Genes: g.23632.CDS.57
   Rhea 25427; KEGG R01229; MetaNetX MNXR100409

3. Hypoxanthine Phosphoribosyltransferase (Hypoxanthine), EC 2.4.2.8
   Hypoxanthine + 5-Phospho-alpha-D-ribose 1-diphosphate → IMP + Diphosphate  (cytosol)
   Genes: g.23632.CDS.57
   Rhea 17976; KEGG R01132; MetaNetX MNXR100752

4. uracil phosphoribosyltransferase, EC 2.4.2.9
   5-Phospho-alpha-D-ribose 1-diphosphate + uracil → Diphosphate + UMP  (cytosol)
   Genes: (g.23632.CDS.1262 or g.23632.CDS.849) and g.23632.CDS.1262
   KEGG R00966; MetaNetX MNXR105142